A KEGG organism pathway
Organism: Solitalea canadensis (Prokaryotes > Bacteria > Bacteroidota > Solitalea)
The steps and any description are KEGG's general ones. This genome's genes are matched to them by orthology.

## Reactions
Homogentisate => 4-Maleylacetoacetate. Homogentisate + Oxygen <=> 4-Maleylacetoacetate (R02519, EC 1.13.11.5). Catalysed by homogentisate 1,2-dioxygenase: Solca_0364.
4-Fumarylacetoacetate => Fumarate + Acetoacetate. Acetoacetate + Fumarate <=> 4-Fumarylacetoacetate + H2O (R01364, EC 3.7.1.2). Catalysed by fumarylacetoacetate (FAA) hydrolase: Solca_0365.
Acrylamide => Acrylic acid. Acrylic acid + Ammonia <=> Acrylamide + H2O (R05551, EC 3.5.1.4). Catalysed by amidase: Solca_2690.
2-Phenylacetamide => Phenylacetic acid. 2-Phenylacetamide + H2O <=> Phenylacetic acid + Ammonia (R02540, EC 3.5.1.4). Catalysed by amidase: Solca_2690.

The pathway described above: Styrene degradation - Solitalea canadensis
KEGG pathway scn00643
Class: Metabolism > Xenobiotics biodegradation and metabolism
